A KEGG organism pathway
Organism: Roseibium algicola (Prokaryotes > Bacteria > Alphaproteobacteria > Roseibium)
The steps and any description are KEGG's general ones. This genome's genes are matched to them by orthology.

Reaction sequence 1 (genes listed for only part of it)
1) L-Aspartate => 4-Phospho-L-aspartate. ATP + L-Aspartate <=> ADP + 4-Phospho-L-aspartate (R00480, EC 2.7.2.4). Catalysed by aspartate kinase: B0E33_14940.
2) 4-Phospho-L-aspartate => L-Aspartate 4-semialdehyde. L-Aspartate 4-semialdehyde + Orthophosphate + NADP+ <=> 4-Phospho-L-aspartate + NADPH + H+ (R02291, EC 1.2.1.11). Catalysed by aspartate-semialdehyde dehydrogenase: B0E33_14390.
3) L-Aspartate 4-semialdehyde <=> L-Homoserine. L-Homoserine + NAD+ <=> L-Aspartate 4-semialdehyde + NADH + H+ (R01773, EC 1.1.1.3). Catalysed by homoserine dehydrogenase: B0E33_27865. Alternatively: L-Homoserine + NADP+ <=> L-Aspartate 4-semialdehyde + NADPH + H+ (R01775, EC 1.1.1.3). Catalysed by homoserine dehydrogenase: B0E33_27865.
4) L-Homoserine <=> O-Succinyl-L-homoserine. Succinyl-CoA + L-Homoserine <=> CoA + O-Succinyl-L-homoserine (R01777, EC 2.3.1.46). Catalysed by homoserine O-acetyltransferase/O-succinyltransferase: B0E33_12955, B0E33_29855.
5) O-Succinyl-L-homoserine => L-Cystathionine. O-Succinyl-L-homoserine + L-Cysteine <=> L-Cystathionine + Succinate (R03260, EC 2.5.1.48). Catalysed by cystathionine gamma-synthase: B0E33_28205.
6) From the product of step 3: L-Homoserine => O-Phospho-L-homoserine. Reaction R01771. No gene is listed for this step.
7) O-Phospho-L-homoserine => L-Cystathionine. Reaction R13363. No gene is listed for this step.
8) L-Cystathionine => L-Homocysteine. L-Cystathionine + H2O <=> L-Homocysteine + Ammonia + Pyruvate (R01286, EC 4.4.1.13). Catalysed by cysteine-S-conjugate beta-lyase: B0E33_27435.
9) L-Homocysteine => L-Methionine. 5-Methyltetrahydrofolate + L-Homocysteine <=> Tetrahydrofolate + L-Methionine (R00946, EC 2.1.1.13). Catalysed by 5-methyltetrahydrofolate--homocysteine methyltransferase: B0E33_01175, B0E33_23295, B0E33_27970.

Reaction sequence 2 (genes listed for only part of it)
1) L-Methionine => S-Adenosyl-L-methionine. Orthophosphate + Diphosphate + S-Adenosyl-L-methionine <=> ATP + L-Methionine + H2O (R00177, EC 2.5.1.6). Catalysed by S-adenosylmethionine synthetase: B0E33_09555, B0E33_20170.
2) S-Adenosyl-L-methionine => S-Adenosyl-L-homocysteine. Reaction R04858. No gene is listed for this step.
3) S-Adenosyl-L-homocysteine => L-Homocysteine. S-Adenosyl-L-homocysteine + H2O <=> Adenosine + L-Homocysteine (R00192, EC 3.13.2.1). Catalysed by adenosylhomocysteinase: B0E33_08885, B0E33_09140.
4) L-Serine + L-Homocysteine => L-Cystathionine. Reaction R01290. No gene is listed for this step.

Further reactions
5-Methylthio-D-ribose => S-Methyl-5-thio-D-ribose 1-phosphate. ATP + 5-Methylthio-D-ribose <=> ADP + S-Methyl-5-thio-D-ribose 1-phosphate (R04143, EC 2.7.1.100). Catalysed by 5-methylthioribose kinase: B0E33_14295.
5'-Methylthioadenosine => S-Methyl-5-thio-D-ribose 1-phosphate. 5'-Methylthioadenosine + Orthophosphate <=> Adenine + S-Methyl-5-thio-D-ribose 1-phosphate (R01402, EC 2.4.2.28). Catalysed by 5'-methylthioadenosine phosphorylase: B0E33_19310; purine-nucleoside/S-methyl-5'-thioadenosine phosphorylase / adenosine deaminase: B0E33_19470.
S-Methyl-5-thio-D-ribose 1-phosphate <=> S-Methyl-5-thio-D-ribulose 1-phosphate (R04420, EC 5.3.1.23). Catalysed by methylthioribose-1-phosphate isomerase: B0E33_14290, B0E33_19175.
L-Serine <=> O-Acetyl-L-serine. L-Serine + Acetyl-CoA <=> O-Acetyl-L-serine + CoA (R00586, EC 2.3.1.30). Catalysed by serine O-acetyltransferase: B0E33_24110.
L-Methionine => Methanethiol. L-Methionine + H2O <=> Methanethiol + Ammonia + 2-Oxobutanoate (R00654, EC 4.4.1.11). Catalysed by methionine-gamma-lyase: B0E33_02535.
Methanethiol => L-Methionine. O-Acetyl-L-homoserine + Methanethiol <=> L-Methionine + Acetate (R00651, EC 2.5.1.49). Catalysed by O-acetylhomoserine (thiol)-lyase: B0E33_01215.
S-Adenosyl-L-methionine => N-Acyl-L-homoserine lactone + 5'-Methylthioadenosine. Acyl-[acyl-carrier protein] + S-Adenosyl-L-methionine <=> Acyl-carrier protein + 5'-Methylthioadenosine + N-Acyl-L-homoserine lactone (R08940, EC 2.3.1.184). Catalysed by acyl homoserine lactone synthase: B0E33_18855.
L-Homoserine => O-Acetyl-L-homoserine. Acetyl-CoA + L-Homoserine <=> CoA + O-Acetyl-L-homoserine (R01776, EC 2.3.1.31). Catalysed by homoserine O-acetyltransferase/O-succinyltransferase: B0E33_12955, B0E33_29855.
O-Acetyl-L-homoserine => L-Homocysteine. O-Acetyl-L-homoserine + Hydrogen sulfide <=> L-Homocysteine + Acetate (R01287, EC 2.5.1.49). Catalysed by O-acetylhomoserine (thiol)-lyase: B0E33_01215.
O-Acetyl-L-homoserine => L-Homocysteine. O-Acetyl-L-homoserine + Thiosulfate + Thioredoxin + H+ <=> L-Homocysteine + Sulfite + Thioredoxin disulfide + Acetate (R02026). Catalysed by cystathionine gamma-synthase: B0E33_28205; O-acetylhomoserine (thiol)-lyase: B0E33_01215.
O-Acetyl-L-homoserine => L-Cystathionine. O-Acetyl-L-homoserine + L-Cysteine <=> L-Cystathionine + Acetate (R03217, EC 2.5.1.48). Catalysed by cystathionine gamma-synthase: B0E33_28205.
O-Succinyl-L-homoserine => 2-Oxobutanoate. O-Succinyl-L-homoserine + H2O <=> 2-Oxobutanoate + Succinate + Ammonia (R00999, EC 2.5.1.48). Catalysed by cystathionine gamma-synthase: B0E33_28205.
2-Oxobutanoate <=> (S)-2-Aminobutanoate. (S)-2-Aminobutanoate + 2-Oxoglutarate <=> 2-Oxobutanoate + L-Glutamate (R10991, EC 2.6.1.42). Catalysed by branched-chain amino acid aminotransferase: B0E33_19535, B0E33_23645.
(S)-2-Aminobutanoate => gamma-L-Glutamyl-L-2-aminobutyrate. ATP + L-Glutamate + (S)-2-Aminobutanoate <=> ADP + Orthophosphate + gamma-L-Glutamyl-L-2-aminobutyrate (R10993, EC 6.3.2.2). Catalysed by glutamate---cysteine ligase: B0E33_06875.
O-Succinyl-L-homoserine => L-Homocysteine. O-Succinyl-L-homoserine + Hydrogen sulfide <=> L-Homocysteine + Succinate (R01288, EC 2.5.1.48, 2.5.1.-). Catalysed by cystathionine gamma-synthase: B0E33_28205; O-succinylhomoserine sulfhydrylase: B0E33_05295.
L-Cysteine <=> Pyruvate. L-Cysteine + H2O <=> Hydrogen sulfide + Pyruvate + Ammonia (R00782, EC 4.4.1.13, 4.4.1.28). Catalysed by cysteine-S-conjugate beta-lyase: B0E33_27435; L-cysteine desulfidase: B0E33_22460.
3-Sulfino-L-alanine => 3-Sulfinylpyruvate. 3-Sulfino-L-alanine + 2-Oxoglutarate <=> 3-Sulfinylpyruvate + L-Glutamate (R02619, EC 2.6.1.1). Catalysed by aspartate aminotransferase: B0E33_20005.
Mercaptopyruvate => Pyruvate. Mercaptopyruvate + Thioredoxin <=> Hydrogen sulfide + Pyruvate + Thioredoxin disulfide (R03105, EC 2.8.1.2). Catalysed by thiosulfate/3-mercaptopyruvate sulfurtransferase: B0E33_14120, B0E33_27390.
L-Cysteine <=> Mercaptopyruvate. L-Cysteine + 2-Oxoglutarate <=> Mercaptopyruvate + Glutamate (R00896, EC 2.6.1.1). Catalysed by aspartate aminotransferase: B0E33_20005.
L-Cysteate <=> 3-Sulfopyruvate. L-Cysteate + 2-Oxoglutarate <=> 3-Sulfopyruvate + L-Glutamate (R02433, EC 2.6.1.1). Catalysed by aspartate aminotransferase: B0E33_20005.
L-Cystine => Thiocysteine. L-Cystine + H2O <=> Pyruvate + Ammonia + Thiocysteine (R02408, EC 4.4.1.13). Catalysed by cysteine-S-conjugate beta-lyase: B0E33_27435.
L-Serine => Dehydroalanine. L-Serine <=> Dehydroalanine + H2O (R00590, EC 4.3.1.17). Catalysed by L-serine dehydratase: B0E33_07460.
O-Phospho-L-serine <=> 3-Phosphonooxypyruvate. O-Phospho-L-serine + 2-Oxoglutarate <=> 3-Phosphonooxypyruvate + L-Glutamate (R04173, EC 2.6.1.52). Catalysed by phosphoserine aminotransferase: B0E33_16475.
3-Phosphonooxypyruvate <=> 3-Phospho-D-glycerate. 3-Phospho-D-glycerate + NAD+ <=> 3-Phosphonooxypyruvate + NADH + H+ (R01513, EC 1.1.1.95). Catalysed by D-3-phosphoglycerate dehydrogenase / 2-oxoglutarate reductase: B0E33_04780, B0E33_16480, B0E33_21690.
1-Aminocyclopropane-1-carboxylate => 2-Oxobutanoate. 1-Aminocyclopropane-1-carboxylate + H2O <=> 2-Oxobutanoate + Ammonia (R00997, EC 3.5.99.7). Catalysed by 1-aminocyclopropane-1-carboxylate deaminase: B0E33_21635.
(2R)-3-Sulfolactate <=> 3-Sulfopyruvate. (2R)-3-Sulfolactate + NAD+ <=> 3-Sulfopyruvate + NADH + H+ (R07136, EC 1.1.1.37). Catalysed by malate dehydrogenase: B0E33_09070.

Other genes on the map
B0E33_11830: cysteine synthase
B0E33_27355: cysteine synthase

The pathway described above: Cysteine and methionine metabolism - Roseibium algicola
KEGG pathway lagg00270
Class: Metabolism > Amino acid metabolism

Modules complete in this genome
Cysteine biosynthesis, serine => cysteine (M00021)
Methionine biosynthesis, aspartate => homoserine => methionine (M00017)
